A KEGG organism pathway
Organism: Corynebacterium aurimucosum (Prokaryotes > Bacteria > Actinomycetota > Corynebacterium)
Projected from a reference pathway through KEGG orthologs, so not all of it need apply to this organism.

Genes:
* ppiA (cauri_0022): peptidyl-prolyl cis-trans isomerase [K03767; EC 5.2.1.8]

The pathway described above: Viral life cycle - HIV-1 - Corynebacterium aurimucosum
KEGG pathway car03250
Class: Genetic Information Processing > Information processing in viruses
